2487074.3 (emmamglass/ProbioticsAndWomensHealth): Fatty acid elongation
Organism: Kaistella daneshvariae
12 reactions and 4 genes.
The model file names no subsystems; reactions are grouped by the subsystem or pathway that their identifiers have in BiGG, VMH, KEGG or MetaCyc, so a group may be only a fragment of its pathway.
The model names genes by KEGG entries, such as cpip:CJF12_05295. These are probably homologs, not this organism's own genes.

1. 3-ketoacyl-CoA thiolase, EC 2.3.1.16
   3-Oxododecanoyl-CoA + CoA <=> Decanoyl-CoA + Acetyl-CoA  (cytosol)
   Genes: cpip:CJF12_05295 or ctak:4412677_00788

2. Acetyl-Coa C-Acyltransferase, Putative / 3-Ketoacyl-Coa Thiolase, Putative, EC 2.3.1.16, 2.3.1.9
   Acetyl-CoA + Butyryl-CoA <=> 3-Oxohexanoyl-CoA + CoA  (cytosol)
   Genes: cpip:CJF12_05295 or ctak:4412677_00788 or chrz:CO230_06905

3. 3-Hydroxyacyl-Coa Dehydrogenase (C6:0), EC 1.1.1.211, 1.1.1.35
   NADH + H+ + 3-Oxohexanoyl-CoA <=> (S)-Hydroxyhexanoyl-CoA + NAD  (cytosol)
   Genes: fba:FIC_00946

4. 3-ketoacyl-CoA thiolase, EC 2.3.1.155, 2.3.1.16
   3-Oxopalmitoyl-CoA + CoA <=> Myristoyl-CoA + Acetyl-CoA  (cytosol)
   Genes: cpip:CJF12_05295 or ctak:4412677_00788

5. Acetyl-Coa C-Acyltransferase, Putative / 3-Ketoacyl-Coa Thiolase, Putative, EC 2.3.1.16
   Acetyl-CoA + Hexanoyl-CoA <=> 3-Oxooctanoyl-CoA + CoA  (cytosol)
   Genes: cpip:CJF12_05295 or ctak:4412677_00788

6. 3-Hydroxyacyl-Coa Dehydrogenase (C8:0), EC 1.1.1.211, 1.1.1.35
   NADH + H+ + 3-Oxooctanoyl-CoA <=> (S)-Hydroxyoctanoyl-CoA + NAD  (cytosol)
   Genes: fba:FIC_00946

7. 3-ketoacyl-CoA thiolase, EC 2.3.1.16
   3-Oxotetradecanoyl-CoA + CoA <=> Lauroyl-CoA + Acetyl-CoA  (cytosol)
   Genes: cpip:CJF12_05295 or ctak:4412677_00788

8. 3-ketoacyl-CoA thiolase, EC 2.3.1.16
   3-Oxodecanoyl-CoA + CoA <=> Octanoyl-CoA + Acetyl-CoA  (cytosol)
   Genes: cpip:CJF12_05295 or ctak:4412677_00788

9. 3-Hydroxyacyl-Coa Dehydrogenase (C16:0), EC 1.1.1.211, 1.1.1.35
   NADH + H+ + 3-Oxopalmitoyl-CoA <=> (S)-3-Hydroxyhexadecanoyl-CoA + NAD  (cytosol)
   Genes: fba:FIC_00946

10. 3-Hydroxyacyl-Coa Dehydrogenase (C10:0), EC 1.1.1.211, 1.1.1.35
   NADH + H+ + 3-Oxodecanoyl-CoA <=> (S)-Hydroxydecanoyl-CoA + NAD  (cytosol)
   Genes: fba:FIC_00946

11. 3-Hydroxyacyl-Coa Dehydrogenase (C12:0), EC 1.1.1.211, 1.1.1.35
   NADH + H+ + 3-Oxododecanoyl-CoA <=> (S)-3-Hydroxydodecanoyl-CoA + NAD  (cytosol)
   Genes: fba:FIC_00946

12. 3-Hydroxyacyl-Coa Dehydrogenase (C14:0), EC 1.1.1.211, 1.1.1.35
   NADH + H+ + 3-Oxotetradecanoyl-CoA <=> (S)-3-Hydroxytetradecanoyl-CoA + NAD  (cytosol)
   Genes: fba:FIC_00946

Genes: cpip:CJF12_05295, ctak:4412677_00788, chrz:CO230_06905, fba:FIC_00946